# Starch and sucrose metabolism - Corynebacterium cystitidis
KEGG pathway ccys00500
Organism: Corynebacterium cystitidis (Prokaryotes > Bacteria > Actinomycetota > Corynebacterium)
The steps and any description are KEGG's general ones. This genome's genes are matched to them by orthology.
Class: Metabolism > Carbohydrate metabolism

Trehalose biosynthesis, D-glucose-1P => trehalose (module M00565, partly present)
1. D-Glucose 1-phosphate => ADP-glucose. ATP + D-Glucose 1-phosphate <=> Diphosphate + ADP-glucose (R00948, EC 2.7.7.27). Catalysed by glucose-1-phosphate adenylyltransferase: glgC_1 (SAMEA4530656_1428).
2. ADP-glucose => Amylose. Reaction R02421. No gene is listed for this step.
3. Amylose <=> Starch (R02110, EC 2.4.1.18). Catalysed by 1,4-alpha-glucan branching enzyme: glgB (SAMEA4530656_1342).
4. Starch => Maltodextrin. Starch + n H2O <=> (n+1) Maltodextrin (R11261, EC 3.2.1.68). Catalysed by isoamylase: glgX (SAMEA4530656_0770).
5. Maltodextrin <=> 1-alpha-D-[(1->4)-alpha-D-Glucosyl](n-1)-alpha-D-glucopyranoside (R01824, EC 5.4.99.15). Catalysed by (1->4)-alpha-D-glucan 1-alpha-D-glucosylmutase: treY (SAMEA4530656_0767).
6. 1-alpha-D-[(1->4)-alpha-D-Glucosyl](n-1)-alpha-D-glucopyranoside => alpha,alpha-Trehalose. 1-alpha-D-[(1->4)-alpha-D-Glucosyl](n-1)-alpha-D-glucopyranoside + H2O <=> alpha,alpha-Trehalose + Maltodextrin (R11256, EC 3.2.1.141). Catalysed by maltooligosyltrehalose trehalohydrolase: TreZ (SAMEA4530656_0762).

Glycogen degradation, glycogen => glucose-6P (module M00855, partly present)
1. Starch => D-Glucose 1-phosphate. Starch + Orthophosphate <=> Amylose + D-Glucose 1-phosphate (R02111, EC 2.4.1.1). Catalysed by glycogen phosphorylase: malP (SAMEA4530656_0793); 4-alpha-glucanotransferase: malQ (SAMEA4530656_0500).
2. D-Glucose 1-phosphate <=> D-Glucose 6-phosphate (R08639, EC 5.4.2.2). Catalysed by phosphoglucomutase: pgm (SAMEA4530656_0298).

Further reactions
D-Glucose 1-phosphate => UDP-glucose. UTP + D-Glucose 1-phosphate <=> Diphosphate + UDP-glucose (R00289, EC 2.7.7.9). Catalysed by UTP--glucose-1-phosphate uridylyltransferase: galU (SAMEA4530656_0480), gtaB (SAMEA4530656_1604).
D-Glucose => D-Glucose 6-phosphate. ATP + D-Glucose <=> ADP + D-Glucose 6-phosphate (R00299, EC 2.7.1.2). Catalysed by glucokinase: glk_1 (SAMEA4530656_0710).
D-Glucose 6-phosphate <=> D-Fructose 6-phosphate (R00771, EC 5.3.1.9). Catalysed by glucose-6-phosphate isomerase: pgi (SAMEA4530656_1637).
UDP-glucose + D-Glucose 6-phosphate => alpha,alpha'-Trehalose 6-phosphate. UDP-glucose + alpha-D-Glucose 6-phosphate <=> UDP + alpha,alpha'-Trehalose 6-phosphate (R02737, EC 2.4.1.15). Catalysed by trehalose 6-phosphate synthase: otsA (SAMEA4530656_0212).
alpha,alpha'-Trehalose 6-phosphate => alpha,alpha-Trehalose. alpha,alpha'-Trehalose 6-phosphate + H2O <=> alpha,alpha-Trehalose + Orthophosphate (R02778, EC 3.1.3.12). Catalysed by trehalose 6-phosphate phosphatase: otsB (SAMEA4530656_0210).
D-Glucose 1-phosphate + ADP-glucose => alpha-Maltose 1-phosphate. ADP-glucose + D-Glucose 1-phosphate <=> ADP + alpha-Maltose 1-phosphate (R11530, EC 2.4.1.342). Catalysed by alpha-maltose-1-phosphate synthase: glgA (SAMEA4530656_1429).
alpha-Maltose 1-phosphate => Amylose. alpha-Maltose 1-phosphate + Amylose(n) <=> Orthophosphate + Amylose(n+2) (R09994, EC 2.4.99.16). Catalysed by starch synthase (maltosyl-transferring): glgE (SAMEA4530656_1341).
Cellobiose => D-Glucose. Cellobiose + H2O <=> 2 D-Glucose (R00306, EC 3.2.1.21). Catalysed by beta-glucosidase: bglX (SAMEA4530656_2267), bglB (SAMEA4530656_2526).
Cellodextrin => Cellobiose + D-Glucose. Cellodextrin + (n-2) H2O <=> (n-2) D-Glucose + Cellobiose (R02887, EC 3.2.1.21). Catalysed by beta-glucosidase: bglX, bglB.
Starch <=> Dextrin + Maltose (R02112, EC 3.2.1.1, 3.2.1.133). Catalysed by cyclomaltodextrinase / maltogenic alpha-amylase / neopullulanase: nplT (SAMEA4530656_2477); maltose alpha-D-glucosyltransferase / alpha-amylase: treS (SAMEA4530656_0489).
Maltose <=> alpha,alpha-Trehalose (R01557, EC 5.4.99.16). Catalysed by maltose alpha-D-glucosyltransferase / alpha-amylase: treS.
Maltose => D-Glucose + Amylose. Amylose + n D-Glucose <=> n Maltose (R05196, EC 2.4.1.25). Catalysed by 4-alpha-glucanotransferase: malQ.
Maltose => alpha-Maltose 1-phosphate. ATP + Maltose <=> ADP + alpha-Maltose 1-phosphate (R09945, EC 2.7.1.175). Catalysed by maltokinase: treX_1 (SAMEA4530656_0488), treX_2 (SAMEA4530656_0495).
Cyclomaltodextrin => Maltodextrin. Cyclomaltodextrin + H2O <=> Maltodextrin (R03122, EC 3.2.1.54). Catalysed by cyclomaltodextrinase / maltogenic alpha-amylase / neopullulanase: nplT.
Maltodextrin => Maltose. Maltodextrin + H2O <=> Maltose (R11262, EC 3.2.1.1, 3.2.1.133). Catalysed by cyclomaltodextrinase / maltogenic alpha-amylase / neopullulanase: nplT; maltose alpha-D-glucosyltransferase / alpha-amylase: treS.
Sucrose => D-Glucose + D-Fructose. Sucrose + H2O <=> D-Fructose + D-Glucose (R00801, EC 3.2.1.26). Catalysed by beta-fructofuranosidase: scrB (SAMEA4530656_1430).
Sucrose 6-phosphate => D-Fructose + D-Glucose 6-phosphate. Sucrose 6-phosphate + H2O <=> D-Fructose + D-Glucose 6-phosphate (R03921, EC 3.2.1.26). Catalysed by beta-fructofuranosidase: scrB.
beta-D-Glucoside => D-Glucose. beta-D-Glucoside + H2O <=> D-Glucose + ROH (R03527, EC 3.2.1.21). Catalysed by beta-glucosidase: bglX, bglB.

Compounds on the reference map, across all species
UDP-glucose; D-Glucose; D-Fructose 6-phosphate; Sucrose; D-Glucose 6-phosphate; D-Fructose; D-Glucose 1-phosphate; Cellobiose; Maltose; Isomaltose; Starch; Dextran; GDP-glucose; ADP-glucose; CDP-glucose; beta-D-Glucose 1-phosphate; alpha,alpha'-Trehalose 6-phosphate; Amylose; Dextrin; Cellulose; beta-D-Glucoside; 1,3-beta-D-Glucan; Cyclomaltodextrin; alpha,alpha-Trehalose; alpha-D-Glucose 1,6-bisphosphate; Levanbiose; Cellodextrin; Maltodextrin; Sucrose 6'-phosphate; Maltose 6'-phosphate; (2,1-beta-D-Fructosyl)n; 6-Phospho-beta-D-glucosyl-(1,4)-D-glucose; 3-Ketosucrose; Levan; 1-alpha-D-[(1->4)-alpha-D-Glucosyl](n-1)-alpha-D-glucopyranoside; Sucrose 6-phosphate; alpha-Maltose 1-phosphate

Related pathways
Glycolysis / Gluconeogenesis; Mycolic acid biosynthesis; Amino sugar and nucleotide sugar metabolism
